L-leucine biosynthesis in Desulfovibrio subterraneus

Class: Amino-acid biosynthesis. Proteins placed by automatic annotation (unreviewed entries).

Sub-pathway: L-leucine from 3-methyl-2-oxobutanoate
Step 1 of 4: 2-isopropylmalate synthase (EC 2.3.3.13). Genes: leuA (DSM101010T_09380, A0A7J0BFS0)
  3-methyl-2-oxobutanoate + acetyl-CoA + H2O = (2S)-2-isopropylmalate + CoA + H(+) [RHEA:21524]
Step 2 of 4: 3-isopropylmalate dehydratase (EC 4.2.1.33). Genes: leuD (DSM101010T_09360, A0A7J0BH94), leuC (DSM101010T_09370, A0A7J0BH97)
  (2R,3S)-3-isopropylmalate = (2S)-2-isopropylmalate [RHEA:32287]
Step 3 of 4: 3-isopropylmalate dehydrogenase (EC 1.1.1.85). Genes: leuB (DSM101010T_09350, A0A7J0BFV4)
  (2R,3S)-3-isopropylmalate + NAD(+) = 4-methyl-2-oxopentanoate + CO2 + NADH [RHEA:32271]
Step 4 of 4: branched-chain-amino-acid transaminase (EC 2.6.1.42). Genes: ilvE (DSM101010T_27760, A0A7J0BMF2)
  L-valine + 2-oxoglutarate = 3-methyl-2-oxobutanoate + L-glutamate [RHEA:24813]
  L-leucine + 2-oxoglutarate = 4-methyl-2-oxopentanoate + L-glutamate [RHEA:18321]
  L-isoleucine + 2-oxoglutarate = (S)-3-methyl-2-oxopentanoate + L-glutamate [RHEA:24801]
